(R)-mevalonate biosynthesis in Bugula neritina

Class: Metabolic intermediate biosynthesis. Proteins placed by automatic annotation (unreviewed entries).

Sub-pathway: (R)-mevalonate from acetyl-CoA
Step 2 of 3: hydroxymethylglutaryl-CoA synthase (EC 2.3.3.10). Genes: EB796_023093 (A0A7J7IYX4), EB796_002372 (A0A7J7KMC7)
  acetoacetyl-CoA + acetyl-CoA + H2O = (3S)-3-hydroxy-3-methylglutaryl-CoA + CoA + H(+) [RHEA:10188]
Step 3 of 3: hydroxymethylglutaryl-CoA reductase (NADPH) (EC 1.1.1.34). Genes: EB796_009229 (A0A7J7K2L1)
  (R)-mevalonate + 2 NADP(+) + CoA = (3S)-3-hydroxy-3-methylglutaryl-CoA + 2 NADPH + 2 H(+) [RHEA:15989]
